# Protein modification > lipidation > Cys-linked S-acylation > group-C protein S-acyltransferase activities > protein S-acyltransferase (PAT18)

Organism: Spirodela polyrhiza
Source: MapMan bin assignment (MapMan store resource 545)

Genes assigned to this bin (1):
- spipo27g0008100

Identifier: 18.3.3.3.1
Parent bin: Protein modification > lipidation > Cys-linked S-acylation > group-C protein S-acyltransferase activities
